Organism: Digitaria exilis
Source: MapMan bin assignment (PLAZA 5.0)

Genes assigned to this bin (3):
- DexiUA01G0026190
- Dexi9B01G0040020
- Dexi9A01G0040910

MapMan bin: Amino acid metabolism > biosynthesis > glutamate family > histidine > imidazoleglycerol-phosphate synthase
Identifier: 4.1.1.2.5
Parent bin: Amino acid metabolism > biosynthesis > glutamate family > histidine
